L-methionine biosynthesis via de novo pathway in Planococcus citreus

Class: Amino-acid biosynthesis. Proteins placed by automatic annotation (unreviewed entries).

Sub-pathway: L-homoserine from L-aspartate
Step 1 of 3: aspartate kinase (EC 2.7.2.4). Genes: DFR62_2063 (A0A497YFY2), DFR62_0574 (A0A497YKZ4)
  L-aspartate + ATP = 4-phospho-L-aspartate + ADP [RHEA:23776]
Step 2 of 3: aspartate-semialdehyde dehydrogenase (EC 1.2.1.11). Genes: asd (DFR62_0215, A0A497YP05)
  L-aspartate 4-semialdehyde + phosphate + NADP(+) = 4-phospho-L-aspartate + NADPH + H(+) [RHEA:24284]
Step 3 of 3: homoserine dehydrogenase (EC 1.1.1.3). Genes: DFR62_2481 (A0A497YIK9), DFR62_0573 (A0A497YIR0)
  L-homoserine + NADP(+) = L-aspartate 4-semialdehyde + NADPH + H(+) [RHEA:15761]

Sub-pathway: L-methionine from L-homocysteine (MetH route)
Step 1 of 1: methionine synthase (EC 2.1.1.13). Genes: DFR62_2144 (A0A497YDZ4)
  (6S)-5-methyl-5,6,7,8-tetrahydrofolate + L-homocysteine = (6S)-5,6,7,8-tetrahydrofolate + L-methionine [RHEA:11172]

Sub-pathway: O-acetyl-L-homoserine from L-homoserine
Step 1 of 1: homoserine O-acetyltransferase (EC 2.3.1.31). Genes: metXA (DFR62_1122, A0A497YVM3)
  L-homoserine + acetyl-CoA = O-acetyl-L-homoserine + CoA [RHEA:13701]
